Organism: Leucobacter aridicollis. Proteins placed by automatic annotation (unreviewed entries).

Sub-pathway: AMP from IMP
Step 1 of 2: adenylosuccinate synthase (EC 6.3.4.4). Genes: purA (BJ960_003046, A0A852R0K8)
  IMP + L-aspartate + GTP = N(6)-(1,2-dicarboxyethyl)-AMP + GDP + phosphate + 2 H(+) [RHEA:15753]
Step 2 of 2: adenylosuccinate lyase (EC 4.3.2.2). Genes: BJ960_003161 (A0A852RC41)
  N(6)-(1,2-dicarboxyethyl)-AMP = fumarate + AMP [RHEA:16853]
  (2S)-2-[5-amino-1-(5-phospho-beta-D-ribosyl)imidazole-4-carboxamido]succinate = 5-amino-1-(5-phospho-beta-D-ribosyl)imidazole-4-carboxamide + fumarate [RHEA:23920]

Pathway: AMP biosynthesis via de novo pathway (purine metabolism) in Leucobacter aridicollis.
